A KEGG organism pathway
Organism: Nakamurella multipartita (Prokaryotes > Bacteria > Actinomycetota > Nakamurella)
Genes are placed on KEGG's reference pathway by orthology. The organism may not use every step.

Reaction sequence 1:
(1) Cob(II)yrinate a,c diamide => Adenosyl cobyrinate a,c diamide. 2 ATP + 2 Cob(II)yrinate a,c diamide + [Reduced NADPH---hemoprotein reductase] <=> 2 Triphosphate + 2 Adenosyl cobyrinate a,c diamide + [Oxidized NADPH---hemoprotein reductase] (R12184, EC 2.5.1.17). Catalysed by cob(I)alamin adenosyltransferase: Namu_2130; cob(I)alamin adenosyltransferase: Namu_0160.
(2) Adenosyl cobyrinate a,c diamide => Adenosyl cobyrinate hexaamide. Adenosyl cobyrinate a,c diamide + 4 L-Glutamine + 4 ATP + 4 H2O <=> Adenosyl cobyrinate hexaamide + 4 L-Glutamate + 4 Orthophosphate + 4 ADP (R05225, EC 6.3.5.10). Catalysed by adenosylcobyric acid synthase: Namu_0138.
(3) Adenosyl cobyrinate hexaamide => Adenosyl cobinamide. ATP + Adenosyl cobyrinate hexaamide + (R)-1-Aminopropan-2-ol <=> ADP + Orthophosphate + Adenosyl cobinamide (R07302, EC 6.3.1.10). Catalysed by adenosylcobinamide-phosphate synthase: Namu_0174.
(4) Adenosyl cobinamide => Adenosyl cobinamide phosphate. Adenosyl cobinamide + ATP <=> Adenosyl cobinamide phosphate + ADP (R05221, EC 2.7.1.156). Catalysed by adenosylcobinamide kinase / adenosylcobinamide-phosphate guanylyltransferase: Namu_0171. Alternatively: Adenosyl cobinamide + GTP <=> Adenosyl cobinamide phosphate + GDP (R06558, EC 2.7.1.156). Catalysed by adenosylcobinamide kinase / adenosylcobinamide-phosphate guanylyltransferase: Namu_0171.
Alternative to steps 3-4: Adenosyl cobyrinate hexaamide => Adenosyl cobinamide phosphate. Adenosyl cobyrinate hexaamide + D-1-Aminopropan-2-ol O-phosphate + ATP <=> Adenosyl cobinamide phosphate + ADP + Orthophosphate (R06529, EC 6.3.1.10). Catalysed by adenosylcobinamide-phosphate synthase: Namu_0174.
(5) Adenosyl cobinamide phosphate => Adenosine-GDP-cobinamide. Adenosyl cobinamide phosphate + GTP <=> Adenosine-GDP-cobinamide + Diphosphate (R05222, EC 2.7.7.62). Catalysed by adenosylcobinamide kinase / adenosylcobinamide-phosphate guanylyltransferase: Namu_0171.
(6) New starting compound: Dimethylbenzimidazole => N1-(5-Phospho-alpha-D-ribosyl)-5,6-dimethylbenzimidazole. Nicotinate D-ribonucleotide + Dimethylbenzimidazole <=> Nicotinate + N1-(5-Phospho-alpha-D-ribosyl)-5,6-dimethylbenzimidazole + H+ (R04148, EC 2.4.2.21). Catalysed by nicotinate-nucleotide--dimethylbenzimidazole phosphoribosyltransferase: Namu_0165, Namu_1493.
(7) N1-(5-Phospho-alpha-D-ribosyl)-5,6-dimethylbenzimidazole => alpha-Ribazole. N1-(5-Phospho-alpha-D-ribosyl)-5,6-dimethylbenzimidazole + H2O <=> alpha-Ribazole + Orthophosphate (R04594, EC 3.1.3.73). Catalysed by ribonuclease H / adenosylcobalamin/alpha-ribazole phosphatase: Namu_3274.
(8) Adenosine-GDP-cobinamide + alpha-Ribazole => Cobamide coenzyme. Cobamide coenzyme + GMP <=> Adenosine-GDP-cobinamide + alpha-Ribazole (R05223, EC 2.7.8.26). Catalysed by adenosylcobinamide-GDP ribazoletransferase: Namu_0166.

Reaction sequence 2:
(1) L-Glutamyl-tRNA(Glu) => (S)-4-Amino-5-oxopentanoate. L-Glutamyl-tRNA(Glu) + NADPH + H+ <=> (S)-4-Amino-5-oxopentanoate + tRNA(Glu) + NADP+ (R04109, EC 1.2.1.70). Catalysed by glutamyl-tRNA reductase: Namu_1549.
(2) (S)-4-Amino-5-oxopentanoate => 5-Aminolevulinate. 5-Aminolevulinate <=> (S)-4-Amino-5-oxopentanoate (R02272, EC 5.4.3.8). Catalysed by glutamate-1-semialdehyde 2,1-aminomutase: Namu_1541.
(3) 5-Aminolevulinate => Porphobilinogen. 2 5-Aminolevulinate <=> Porphobilinogen + 2 H2O (R00036, EC 4.2.1.24). Catalysed by porphobilinogen synthase: Namu_1542.
(4) Porphobilinogen => Hydroxymethylbilane. 4 Porphobilinogen + H2O <=> Hydroxymethylbilane + 4 Ammonia (R00084, EC 2.5.1.61). Catalysed by hydroxymethylbilane synthase: Namu_1544.
(5) Hydroxymethylbilane => Uroporphyrinogen III. Hydroxymethylbilane <=> Uroporphyrinogen III + H2O (R03165, EC 4.2.1.75). Catalysed by uroporphyrinogen-III synthase: Namu_1543, Namu_2282; uroporphyrinogen III methyltransferase / synthase: Namu_0920.
(6) Uroporphyrinogen III => Precorrin 2. 2 S-Adenosyl-L-methionine + Uroporphyrinogen III <=> 2 S-Adenosyl-L-homocysteine + Precorrin 2 (R03194, EC 2.1.1.107). Catalysed by uroporphyrin-III C-methyltransferase / precorrin-2 dehydrogenase / sirohydrochlorin ferrochelatase: Namu_2248; uroporphyrin-III C-methyltransferase: Namu_0162; uroporphyrinogen III methyltransferase / synthase: Namu_0920.
(7) Precorrin 2 => Sirohydrochlorin. Precorrin 2 + NAD+ <=> Sirohydrochlorin + NADH + H+ (R03947, EC 1.3.1.76). Catalysed by uroporphyrin-III C-methyltransferase / precorrin-2 dehydrogenase / sirohydrochlorin ferrochelatase: Namu_2248.
(8) Sirohydrochlorin => Siroheme. Siroheme + 2 H+ <=> Fe2+ + Sirohydrochlorin (R02864, EC 4.99.1.4). Catalysed by uroporphyrin-III C-methyltransferase / precorrin-2 dehydrogenase / sirohydrochlorin ferrochelatase: Namu_2248.

Reaction sequence 3:
(1) Uroporphyrinogen III => Precorrin 2. Reaction R03194 (Namu_2248, Namu_0162, Namu_0920), as in step 6 of reaction sequence 2.
(2) Precorrin 2 => Precorrin 3A. S-Adenosyl-L-methionine + Precorrin 2 <=> S-Adenosyl-L-homocysteine + Precorrin 3A + H+ (R03948, EC 2.1.1.130). Catalysed by precorrin-2 C20-methyltransferase / precorrin-3B C17-methyltransferase: Namu_0153.
(3) Precorrin 3A => Precorrin 3B. Precorrin 3A + Oxygen + NADH + H+ <=> Precorrin 3B + NAD+ + H2O (R05217, EC 1.14.13.83). Catalysed by precorrin-3B synthase: Namu_0151.
(4) Precorrin 3B => Precorrin 4. S-Adenosyl-L-methionine + Precorrin 3B <=> S-Adenosyl-L-homocysteine + Precorrin 4 (R05180, EC 2.1.1.131). Catalysed by precorrin-2 C20-methyltransferase / precorrin-3B C17-methyltransferase: Namu_0153.
(5) Precorrin 4 => Precorrin 5. S-Adenosyl-L-methionine + Precorrin 4 <=> S-Adenosyl-L-homocysteine + Precorrin 5 (R05181, EC 2.1.1.133). Catalysed by precorrin-4/cobalt-precorrin-4 C11-methyltransferase: Namu_0157.
(6) Precorrin 5 => Precorrin 6X. Precorrin 6X + Acetate + S-Adenosyl-L-homocysteine <=> Precorrin 5 + S-Adenosyl-L-methionine + H2O (R05219, EC 2.1.1.152). Catalysed by precorrin-6A synthase: Namu_0142.
(7) Precorrin 6X => Precorrin 6Y. Precorrin 6Y + NADP+ <=> Precorrin 6X + NADPH + H+ (R05150, EC 1.3.1.54). Catalysed by precorrin-6A/cobalt-precorrin-6A reductase: Namu_0176.
(8) Precorrin 6Y => Precorrin 8X. 2 S-Adenosyl-L-methionine + Precorrin 6Y <=> 2 S-Adenosyl-L-homocysteine + Precorrin 8X + CO2 (R05149, EC 2.1.1.132). Catalysed by precorrin-6B C5,15-methyltransferase / cobalt-precorrin-6B C5,C15-methyltransferase: Namu_0158.
(9) Precorrin 8X <=> Hydrogenobyrinate (R05177, EC 5.4.99.61). Catalysed by precorrin-8X/cobalt-precorrin-8 methylmutase: Namu_0152.
(10) Hydrogenobyrinate => Hydrogenobyrinate a,c diamide. Hydrogenobyrinate + 2 L-Glutamine + 2 ATP + 2 H2O <=> Hydrogenobyrinate a,c diamide + 2 Orthophosphate + 2 L-Glutamate + 2 ADP (R05224, EC 6.3.5.9). Catalysed by cobyrinic acid a,c-diamide synthase: Namu_0161.
(11) Hydrogenobyrinate a,c diamide => Cob(II)yrinate a,c diamide. Hydrogenobyrinate a,c diamide + Cobalt ion + ATP + H2O <=> Cob(II)yrinate a,c diamide + Orthophosphate + ADP + H+ (R05227, EC 6.6.1.2). Catalysed by cobaltochelatase CobN: Namu_0145.

Reaction sequence 4 (genes listed for only part of it):
(1) L-Glutamate => L-Glutamyl-tRNA(Glu). tRNA(Glu) + L-Glutamate + ATP <=> L-Glutamyl-tRNA(Glu) + Diphosphate + AMP (R05578, EC 6.1.1.17). Catalysed by glutamyl-tRNA synthetase: Namu_0570, Namu_1475.
(2) L-Glutamyl-tRNA(Glu) => (S)-4-Amino-5-oxopentanoate. Reaction R04109 (Namu_1549), as in step 1 of reaction sequence 2.
(3) (S)-4-Amino-5-oxopentanoate => 5-Aminolevulinate. Reaction R02272 (Namu_1541), as in step 2 of reaction sequence 2.
(4) 5-Aminolevulinate => Porphobilinogen. Reaction R00036 (Namu_1542), as in step 3 of reaction sequence 2.
(5) Porphobilinogen => Hydroxymethylbilane. Reaction R00084 (Namu_1544), as in step 4 of reaction sequence 2.
(6) Hydroxymethylbilane => Uroporphyrinogen III. Reaction R03165 (Namu_1543, Namu_2282, Namu_0920), as in step 5 of reaction sequence 2.
(7) Uroporphyrinogen III => Coproporphyrinogen III. Uroporphyrinogen III <=> Coproporphyrinogen III + 4 CO2 (R03197, EC 4.1.1.37). Catalysed by uroporphyrinogen decarboxylase: Namu_1548.
(8) Coproporphyrinogen III => Protoporphyrinogen IX. Reaction R03220 or R06895. No gene is listed for this step.
(9) Protoporphyrinogen IX => Protoporphyrin. Protoporphyrinogen IX + 3 Oxygen <=> Protoporphyrin + 3 Hydrogen peroxide (R03222, EC 1.3.3.4). Catalysed by protoporphyrinogen/coproporphyrinogen III oxidase: Namu_1547. Alternatively: Protoporphyrinogen IX + 3 Quinone <=> Protoporphyrin + 3 Hydroquinone (R09489, EC 1.3.5.3). Catalysed by menaquinone-dependent protoporphyrinogen oxidase: Namu_2438.
(10) Protoporphyrin => Heme. Protoporphyrin + Fe2+ <=> Heme + 2 H+ (R00310, EC 4.98.1.1). Catalysed by protoporphyrin/coproporphyrin ferrochelatase: Namu_1545.

Reaction sequence 5 (genes listed for only part of it):
(1) L-Glutamyl-tRNA(Glu) => (S)-4-Amino-5-oxopentanoate. Reaction R04109 (Namu_1549), as in step 1 of reaction sequence 2.
(2) (S)-4-Amino-5-oxopentanoate => 5-Aminolevulinate. Reaction R02272 (Namu_1541), as in step 2 of reaction sequence 2.
(3) 5-Aminolevulinate => Porphobilinogen. Reaction R00036 (Namu_1542), as in step 3 of reaction sequence 2.
(4) Porphobilinogen => Hydroxymethylbilane. Reaction R00084 (Namu_1544), as in step 4 of reaction sequence 2.
(5) Hydroxymethylbilane => Uroporphyrinogen III. Reaction R03165 (Namu_1543, Namu_2282, Namu_0920), as in step 5 of reaction sequence 2.
(6) Uroporphyrinogen III => Coproporphyrinogen III. Reaction R03197 (Namu_1548), as in step 7 of reaction sequence 4.
(7) Coproporphyrinogen III => Coproporphyrin III. Coproporphyrinogen III + 3 Oxygen <=> Coproporphyrin III + 3 Hydrogen peroxide (R04178, EC 1.3.3.15). Catalysed by protoporphyrinogen/coproporphyrinogen III oxidase: Namu_1547.
(8) Coproporphyrin III => Fe-coproporphyrin III. Fe-coproporphyrin III + 2 H+ <=> Coproporphyrin III + Fe2+ (R11329, EC 4.99.1.9). Catalysed by protoporphyrin/coproporphyrin ferrochelatase: Namu_1545.
(9) Fe-coproporphyrin III => Heme. Reaction R11522. No gene is listed for this step.

Further reactions:
Cobalt-sirohydrochlorin => Cobalt-factor III. Cobalt-sirohydrochlorin + S-Adenosyl-L-methionine <=> Cobalt-factor III + S-Adenosyl-L-homocysteine (R05808, EC 2.1.1.151). Catalysed by precorrin-2 C20-methyltransferase / precorrin-3B C17-methyltransferase: Namu_0153.
Cobalt-precorrin 4 => Cobalt-precorrin 5A. Cobalt-precorrin 4 + S-Adenosyl-L-methionine <=> Cobalt-precorrin 5A + S-Adenosyl-L-homocysteine (R05810, EC 2.1.1.271). Catalysed by precorrin-4/cobalt-precorrin-4 C11-methyltransferase: Namu_0157.
Cobalt-precorrin 6 => Cobalt-dihydro-precorrin 6. Cobalt-precorrin 6 + NADH + H+ <=> Cobalt-dihydro-precorrin 6 + NAD+ (R05812, EC 1.3.1.106). Catalysed by precorrin-6A/cobalt-precorrin-6A reductase: Namu_0176.
Cobalt-dihydro-precorrin 6 => Cobalt-precorrin 7. Cobalt-dihydro-precorrin 6 + S-Adenosyl-L-methionine <=> Cobalt-precorrin 7 + S-Adenosyl-L-homocysteine + CO2 (R07774, EC 2.1.1.196). Catalysed by precorrin-6B C5,15-methyltransferase / cobalt-precorrin-6B C5,C15-methyltransferase: Namu_0158.
Cobalt-precorrin 7 => Cobalt-precorrin 8. Cobalt-precorrin 7 + S-Adenosyl-L-methionine <=> Cobalt-precorrin 8 + S-Adenosyl-L-homocysteine (R07775, EC 2.1.1.289). Catalysed by precorrin-6B C5,15-methyltransferase / cobalt-precorrin-6B C5,C15-methyltransferase: Namu_0158.
Cobalt-precorrin 8 <=> Cobyrinate (R05814, EC 5.4.99.60). Catalysed by precorrin-8X/cobalt-precorrin-8 methylmutase: Namu_0152.
Cobyrinate => Cob(II)yrinate a,c diamide. Cobyrinate + 2 L-Glutamine + 2 ATP + 2 H2O <=> Cob(II)yrinate a,c diamide + 2 L-Glutamate + 2 ADP + 2 Orthophosphate (R05815, EC 6.3.5.11). Catalysed by cobyrinic acid a,c-diamide synthase: Namu_0161.
Cob(I)yrinate a,c diamide => Adenosyl cobyrinate a,c diamide. Cob(I)yrinate a,c diamide + ATP <=> Adenosyl cobyrinate a,c diamide + Triphosphate (R05220, EC 2.5.1.17). Catalysed by cob(I)alamin adenosyltransferase: Namu_2130; cob(I)alamin adenosyltransferase: Namu_0160.
Uroporphyrinogen I => Coproporphyrinogen I. Uroporphyrinogen I <=> Coproporphyrinogen I + 4 CO2 (R04972, EC 4.1.1.37). Catalysed by uroporphyrinogen decarboxylase: Namu_1548.
Protoporphyrin => Magnesium protoporphyrin. ATP + Protoporphyrin + Magnesium cation + H2O <=> ADP + Orthophosphate + Magnesium protoporphyrin + 2 H+ (R03877, EC 6.6.1.1). Catalysed by magnesium chelatase subunit D: Namu_0159; magnesium chelatase subunit I: Namu_0551.
Fe2+ => Fe3+. Oxygen + 4 Fe2+ + 4 H+ <=> 4 Fe3+ + 2 H2O (R00078, EC 1.16.3.1). Catalysed by bacterioferritin B: Namu_2235.
Biliverdin => Bilirubin. Bilirubin + Oxidised coenzyme F420-(gamma-Glu)n <=> Biliverdin + Reduced coenzyme F420-(gamma-Glu)n (R12481, EC 1.3.98.-). Catalysed by F420H(2)-dependent biliverdin reductase: Namu_1449.
Heme => Heme O. Heme + H2O + trans,trans-Farnesyl diphosphate <=> Heme O + Diphosphate (R07411, EC 2.5.1.141). Catalysed by heme o synthase: Namu_2263.
Heme O => Heme A. Heme O + H2O + 2 Acceptor <=> Heme A + 2 Reduced acceptor (R07412, EC 1.17.99.9). Catalysed by heme a synthase: Namu_2268.
Cob(I)alamin => Cobamide coenzyme. ATP + Cob(I)alamin <=> Triphosphate + Cobamide coenzyme (R01492, EC 2.5.1.17). Catalysed by cob(I)alamin adenosyltransferase: Namu_2130; cob(I)alamin adenosyltransferase: Namu_0160.
Cobinamide => Adenosyl cobinamide. ATP + Cobinamide <=> Triphosphate + Adenosyl cobinamide (R07268, EC 2.5.1.17). Catalysed by cob(I)alamin adenosyltransferase: Namu_2130; cob(I)alamin adenosyltransferase: Namu_0160.

The pathway described above: Porphyrin metabolism - Nakamurella multipartita
KEGG pathway nml00860
Class: Metabolism > Metabolism of cofactors and vitamins

Porphyrins are a group of chemical compounds with the backbone ring structure consisting of four linked pyrrole units. Metal complexes of porphyrins, as well as those of corrinoids with the one-carbon shorter ring structure, play important biological roles. They include iron-containing heme, magnesium-containing chlorophyll, nickel-containing coenzyme F430 and cobalt-containing cobamide (such as vitamin B12 coenzyme) as shown in this map.

Modules complete in this genome:
Cobalamin biosynthesis, cobyrinate a,c-diamide => cobalamin (M00122)
Siroheme biosynthesis, glutamyl-tRNA => siroheme (M00846)
